A KEGG organism pathway
Organism: Lonchura striata (white-rumped munia) (Eukaryotes > Animals > Birds > Passeriformes)
Projected from a reference pathway through KEGG orthologs, so not all of it need apply to this organism.

Interactions and regulation (reference wiring, genes placed by orthology)
* Key: -> activation, -| inhibition, => induced expression, =| repressed expression, --- binding, -+- dissociation, ..> indirect effect, -/- lost interaction, ... state change.
* ATM -> CHEK2; TP53 (phosphorylation)
* CHEK2 -> TP53 (phosphorylation)
* TP53 -> MDM2
* TP53 => CDKN1A; SFN; RPRM; GADD45G/GADD45A/GADD45B; GTSE1; FAS; PIDD1; 110468677 [TNFRSF10A_B]/110480329 [TNFRSF10A_B]; BAX; PMAIP1; TP53I3/EI24; SHISA5; PERP/110483312 [PERP]; ZMAT3; SIAH1; IGFBP3; ADGRB1; CD82; THBS1; SERPINB5; DDB2; RRM2/RRM2B; SESN3 group (SESN3, SESN1, SESN2, 110472666 [SESN1_3]); PTEN; TSC2; STEAP3; MDM2; COP1; RCHY1; CCNG1/CCNG2; PPM1D; TP73; SIVA1; AIFM2
* SFN -| the complex of CDK1 + CCNB2
* CDKN1A -| the complex of CDK6 + CCND1/CCND2/CCND3; the complex of CDK2 + CCNE1/CCNE2
* GADD45G/GADD45A/GADD45B -| the complex of CDK1 + CCNB2
* 110468677 [TNFRSF10A_B]/110480329 [TNFRSF10A_B] ..> CASP8/110484625 [CASP8]
* CASP8/110484625 [CASP8] -> CASP3
* SIVA1 -| BCL2L1; BCL2
* BCL2 -| BAX
* BCL2L1 -| BAX
* SIAH1 ..> CYCS
* CYCS -> CASP9
* CASP9 -> CASP3
* IGFBP3 -| IGF1
* ATR -> CHEK1; TP53 (phosphorylation)
* CHEK1 -> TP53 (phosphorylation)
* BID ..> CYCS
* APAF1 -> CASP9
* MDM4 -> MDM2
* MDM4 -| TP53

Genes
* ATM (110470034): serine-protein kinase ATM isoform X1 [K04728; EC 2.7.11.1]
* CHEK2 (110478117): LOW QUALITY PROTEIN: serine/threonine-protein kinase Chk2 [K06641; EC 2.7.11.1]
* ATR (110473938): serine/threonine-protein kinase ATR [K06640; EC 2.7.11.1]
* CHEK1 (110468180): serine/threonine-protein kinase Chk1 [K02216; EC 2.7.11.1]
* GORAB (110478951): RAB6-interacting golgin [K19748]
* MDM2 (110477995): E3 ubiquitin-protein ligase Mdm2 isoform X1 [K06643; EC 2.3.2.27]
* MDM4 (110475006): protein Mdm4 isoform X1 [K10127]
* TP53 (110480316): cellular tumor antigen p53 [K04451]
* CDKN1A (110473068): cyclin-dependent kinase inhibitor 1 [K06625]
* CCND1 (110469631): G1/S-specific cyclin-D1 [K04503]
* CCND2 (110479030): G1/S-specific cyclin-D2 [K10151]
* CCND3 (110477163): G1/S-specific cyclin-D3 [K10152]
* CDK6 (110482460): cyclin-dependent kinase 6 isoform X1 [K02091; EC 2.7.11.22]
* CCNE1 (110476268): G1/S-specific cyclin-E1 [K06626]
* CCNE2 (110477449): G1/S-specific cyclin-E2 [K06626]
* CDK2 (110482124): cyclin-dependent kinase 2 [K02206; EC 2.7.11.22]
* SFN (110472883): 14-3-3 protein sigma [K06644]
* RPRM (110473147): protein reprimo [K10128]
* CCNB2 (110471415): G2/mitotic-specific cyclin-B2 [K21770]
* CDK1 (110473337): cyclin-dependent kinase 1 [K02087; EC 2.7.11.22, 2.7.11.23]
* GADD45G (110470637): growth arrest and DNA damage-inducible protein GADD45 gamma [K04402]
* GADD45A (110473245): growth arrest and DNA damage-inducible protein GADD45 alpha [K04402]
* GADD45B (110477899): growth arrest and DNA damage-inducible protein GADD45 beta [K04402]
* GTSE1 (110467622): G2 and S phase-expressed protein 1 [K10129]
* FAS (110475612): tumor necrosis factor receptor superfamily member 6 [K04390]
* PIDD1 (110484482): p53-induced death domain-containing protein 1 [K10130]
* 110468677: tumor necrosis factor receptor superfamily member 26 [K04722]
* 110480329: tumor necrosis factor receptor superfamily member 10B [K04722]
* CASP8 (110484576): caspase-8 [K04398; EC 3.4.22.61]
* 110484625: caspase-8 [K04398; EC 3.4.22.61]
* BID (110482645): BH3-interacting domain death agonist [K04726]
* BAX (110481417): apoptosis regulator BAX [K02159]
* PMAIP1 (110484205): phorbol-12-myristate-13-acetate-induced protein 1 [K10131]
* SIVA1 (110469809): apoptosis regulatory protein Siva [K22744]
* BCL2L1 (110468992): bcl-2-like protein 1 [K04570]
* BCL2 (110470703): apoptosis regulator Bcl-2 [K02161]
* TP53I3 (110470266): quinone oxidoreductase PIG3 [K10133; EC 1.6.5.5]
* EI24 (110468150): etoposide-induced protein 2.4 homolog [K10134]
* SHISA5 (110469937): protein shisa-5 isoform X1 [K10135]
* PERP (110483292): p53 apoptosis effector related to PMP-22 [K10136]
* 110483312: p53 apoptosis effector related to PMP-22 [K10136]
* ZMAT3 (110478030): zinc finger matrin-type protein 3 [K10137]
* SIAH1 (110473525): E3 ubiquitin-protein ligase SIAH1 isoform X1 [K04506; EC 2.3.2.27]
* CYCS (110474649): cytochrome c [K08738]
* APAF1 (110469328): apoptotic protease-activating factor 1 isoform X1 [K02084]
* CASP9 (110472268): caspase-9 [K04399; EC 3.4.22.62]
* CASP3 (110477516): caspase-3 isoform X2 [K02187; EC 3.4.22.56]
* AIFM2 (110469890): ferroptosis suppressor protein 1 [K22745]
* IGFBP3 (110477392): insulin-like growth factor-binding protein 3 [K10138]
* IGF1 (110473651): insulin-like growth factor I isoform X1 [K05459]
* ADGRB1 (110471396): adhesion G protein-coupled receptor B1 isoform X1 [K04596]
* CD82 (110472038): CD82 antigen [K06509]
* THBS1 (110475265): thrombospondin-1 [K16857]
* SERPINB5 (110470715): serpin B5 [K10139]
* DDB2 (110472060): DNA damage-binding protein 2 [K10140]
* RRM2 (110467979): ribonucleoside-diphosphate reductase subunit M2 [K10808; EC 1.17.4.1]
* RRM2B (110470079): ribonucleoside-diphosphate reductase subunit M2 B [K10808; EC 1.17.4.1]
* 110472666: sestrin-3 isoform X1 [K10141]
* SESN3 (110478395): sestrin-3 [K10141]
* SESN1 (110483693): sestrin-1 isoform X1 [K10141]
* SESN2 (110472878): sestrin-2 [K20394]
* PTEN (110474026): phosphatidylinositol 3,4,5-trisphosphate 3-phosphatase and dual-specificity protein phosphatase PTEN [K01110; EC 3.1.3.16, 3.1.3.48, 3.1.3.67]
* TSC2 (110480669): tuberin [K07207]
* STEAP3 (110480608): metalloreductase STEAP3 isoform X1 [K10142; EC 1.16.1.-]
* COP1 (110478968): E3 ubiquitin-protein ligase COP1 [K10143; EC 2.3.2.27]
* RCHY1 (110471211): RING finger and CHY zinc finger domain-containing protein 1 [K10144; EC 2.3.2.27]
* CCNG1 (110481039): cyclin-G1 [K10145]
* CCNG2 (110471195): cyclin-G2 [K10146]
* PPM1D (110467644): protein phosphatase 1D [K10147; EC 3.1.3.16]
* TP73 (110472539): tumor protein p73 isoform X1 [K10148]

This pathway is p53 signaling pathway - Lonchura striata (white-rumped munia).
KEGG pathway lsr04115
Class: Cellular Processes > Cell growth and death

p53 activation is induced by a number of stress signals, including DNA damage, oxidative stress and activated oncogenes. The p53 protein is employed as a transcriptional activator of p53-regulated genes. This results in three major outputs; cell cycle arrest, cellular senescence or apoptosis. Other p53-regulated gene functions communicate with adjacent cells, repair the damaged DNA or set up positive and negative feedback loops that enhance or attenuate the functions of the p53 protein and integrate these stress responses with other signal transduction pathways.
